Glycerol degradation I

Organism: Olea europaea
Source: Plant Reactome R-OEU-1119321; GO: glycerol catabolic process (GO:0019563)

Inferred computationally, by protein orthology, from the curated rice pathway; names of forms and residue numbers follow that pathway's proteins.

Part of: Carbohydrate metabolism

Steps in order:

(1) Glycerol kinase
ATP + Glycerol -> ADP + G3P
Location: cytosol
Enzyme or catalyst: glycerol kinase, glycerol kinase activity (EC 2.7.1.30)
Where:
  G3P = sn-glycerol 3-phosphate(2-)
  glycerol kinase = any of Homologues of FGGY family of carbohydrate kinases (LOC_OS04G55410), OE9A100743
  Homologues of FGGY family of carbohydrate kinases (LOC_OS04G55410) = any of OE9A045456, OE9A103279, OE9A041104, OE9A093486
Next: step 2

(2) Glycerol-3-phosphate dehydrogenase
G3P + ubiquinone -> DHAP + ubiquinol
Location: cytosol
Enzyme or catalyst: Homologues of glycerol-3-phosphate dehydrogenase (LOC_Os04g14790), glycerol-3-phosphate dehydrogenase (quinone) activity (EC 1.1.5.3)
Where:
  ubiquinone = ubiquinones
  DHAP = glycerone phosphate(2-)
  Homologues of glycerol-3-phosphate dehydrogenase (LOC_Os04g14790) = any of OE9A054001, OE9A038956, OE9A051682

Genes (8): OE9A038956, OE9A041104, OE9A045456, OE9A051682, OE9A054001, OE9A093486, OE9A100743, OE9A103279